(R)-mevalonate degradation in Flavobacterium johnsoniae UW101

Class: Metabolic intermediate metabolism. Proteins placed by automatic annotation (unreviewed entries).

Sub-pathway: (S)-3-hydroxy-3-methylglutaryl-CoA from (R)-mevalonate
Step 1 of 1: hydroxymethylglutaryl-CoA reductase (EC 1.1.1.88). Genes: Fjoh_1418 (A5FK21)
  (R)-mevalonate + 2 NAD(+) + CoA = (3S)-3-hydroxy-3-methylglutaryl-CoA + 2 NADH + 2 H(+) [RHEA:14833]
